Urea degradation in Microbacterium enclense

Class: Nitrogen metabolism. Proteins placed by automatic annotation (unreviewed entries).

Sub-pathway: CO(2) and NH(3) from urea (urease route)
Step 1 of 1: urease (EC 3.5.1.5). Genes: ureC (SAMN05216418_0466, A0A1G6GNR0)
  urea + 2 H2O + H(+) = hydrogencarbonate + 2 NH4(+) [RHEA:20557]
